# Vesicle trafficking > endocytic trafficking > ESCRT-mediated sorting > VPS4-VTA1 ESCRT-disassembly complex

Organism: Phyllostachys edulis
Source: MapMan bin assignment (PLAZA 5.0)

Vesicle trafficking > endocytic trafficking > ESCRT-mediated sorting > VPS4-VTA1 ESCRT-disassembly complex > ATPase component VPS4/SKD1 (2):
- PH02Gene04103
- PH02Gene22187

Vesicle trafficking > endocytic trafficking > ESCRT-mediated sorting > VPS4-VTA1 ESCRT-disassembly complex > regulatory component VTA1 (2):
- PH02Gene30152
- PH02Gene18146

Identifier: 22.4.1.4
Parent bin: Vesicle trafficking > endocytic trafficking > ESCRT-mediated sorting
Child terms with annotated genes: Vesicle trafficking > endocytic trafficking > ESCRT-mediated sorting > VPS4-VTA1 ESCRT-disassembly complex > ATPase component VPS4/SKD1 (2); Vesicle trafficking > endocytic trafficking > ESCRT-mediated sorting > VPS4-VTA1 ESCRT-disassembly complex > regulatory component VTA1 (2)
